Lipoprotein biosynthesis (diacylglyceryl transfer) in Vibrio ishigakensis

Class: Protein modification. Proteins placed by automatic annotation (unreviewed entries).

Member: phosphatidylglycerol--prolipoprotein diacylglyceryl transferase (EC 2.5.1.145). Genes: lgt (JCM19231_2208, A0A0B8NU58)
  L-cysteinyl-[prolipoprotein] + a 1,2-diacyl-sn-glycero-3-phospho-(1'-sn-glycerol) = an S-1,2-diacyl-sn-glyceryl-L-cysteinyl-[prolipoprotein] + sn-glycerol 1-phosphate + H(+) [RHEA:56712]
